Organism: candidate division MSBL1 archaeon SCGC-AAA259A05. Proteins placed by automatic annotation (unreviewed entries).

Member. Genes: AKJ57_00265 (A0A133UBV1)
  C-terminal L-cysteinyl-[HypE protein] + carbamoyl phosphate + ATP + H2O = C-terminal S-carboxamide-L-cysteinyl-[HypE protein] + AMP + phosphate + diphosphate + H(+) [RHEA:55636]

Pathway: [NiFe] hydrogenase maturation (protein modification) in candidate division MSBL1 archaeon SCGC-AAA259A05.
